Molybdopterin biosynthesis in Rubrimonas cliftonensis

Class: Cofactor biosynthesis. Proteins placed by automatic annotation (unreviewed entries).

Member: molybdopterin synthase (EC 2.8.1.12). Genes: SAMN05444370_12023 (A0A1H4FAE5)
  2 [molybdopterin-synthase sulfur-carrier protein]-C-terminal-Gly-aminoethanethioate + cyclic pyranopterin phosphate + H2O = molybdopterin + 2 [molybdopterin-synthase sulfur-carrier protein]-C-terminal Gly-Gly + 2 H(+) [RHEA:26333]
Member: molybdopterin molybdotransferase (EC 2.10.1.1). Genes: SAMN05444370_105166 (A0A1H4BEM4), SAMN05444370_10664 (A0A1H4BVN0)
  adenylyl-molybdopterin + molybdate = Mo-molybdopterin + AMP + H(+) [RHEA:35047]
Member: GTP 3',8-cyclase (EC 4.1.99.22). Genes: moaA (SAMN05444370_1581, A0A1H4GDU5)
  GTP + AH2 + S-adenosyl-L-methionine = (8S)-3',8-cyclo-7,8-dihydroguanosine 5'-triphosphate + 5'-deoxyadenosine + L-methionine + A + H(+) [RHEA:49576]
Member: cyclic pyranopterin monophosphate synthase (EC 4.6.1.17). Genes: moaC (SAMN05444370_105165, A0A1H4BEP5)
  (8S)-3',8-cyclo-7,8-dihydroguanosine 5'-triphosphate = cyclic pyranopterin phosphate + diphosphate [RHEA:49580]
Other members. Genes: SAMN05444370_10960 (A0A1H4D6H1)
